Phosphatidylglycerol biosynthesis in Desulfovibrio ferrophilus

Class: Phospholipid metabolism. Proteins placed by automatic annotation (unreviewed entries).

Other members. Genes: DFE_1606 (A0A2Z6AYJ4)
